Organism: Carica papaya
Source: MapMan bin assignment (PLAZA 5.0)

Genes assigned to this bin (1):
- Cpa.g.sc128.44

MapMan bin: Cell wall organisation > cutin and suberin > cuticular lipid formation > fatty acyl in-chain hydroxylase
Identifier: 21.9.1.2
Parent bin: Cell wall organisation > cutin and suberin > cuticular lipid formation
